MapMan bin: Photosynthesis > photorespiration > aminotransferase activities > serine-glyoxylate transaminase
Species: Quercus lobata
Database: MapMan bin assignment (PLAZA 5.0)
Identifier: 1.3.3.2
Parent bin: Photosynthesis > photorespiration > aminotransferase activities

Genes assigned to this bin (1):
- AGT (alanine:glyoxylate aminotransferase)
